# Arginine biosynthesis - Fictibacillus enclensis
KEGG pathway fec00220
Organism: Fictibacillus enclensis (Prokaryotes > Bacteria > Bacilli > Fictibacillus)
Projected from a reference pathway through KEGG orthologs, so not all of it need apply to this organism.
Only part of this genome's gene assignments is listed here.
Class: Metabolism > Amino acid metabolism

## Ornithine biosynthesis, glutamate => ornithine (module M00028, complete in this genome)
1. L-Glutamate => N-Acetyl-L-glutamate. Acetyl-CoA + L-Glutamate <=> CoA + N-Acetyl-L-glutamate (R00259, EC 2.3.1.1). Catalysed by glutamate N-acetyltransferase / amino-acid N-acetyltransferase: argJ (QNH15_09745).
2. N-Acetyl-L-glutamate => N-Acetyl-L-glutamate 5-phosphate. ATP + N-Acetyl-L-glutamate <=> ADP + N-Acetyl-L-glutamate 5-phosphate (R02649, EC 2.7.2.8). Catalysed by acetylglutamate kinase: argB (QNH15_09750).
3. N-Acetyl-L-glutamate 5-phosphate => N-Acetyl-L-glutamate 5-semialdehyde. N-Acetyl-L-glutamate 5-semialdehyde + Orthophosphate + NADP+ <=> N-Acetyl-L-glutamate 5-phosphate + NADPH + H+ (R03443, EC 1.2.1.38). Catalysed by N-acetyl-gamma-glutamyl-phosphate reductase: argC (QNH15_09740).
4. N-Acetyl-L-glutamate 5-semialdehyde => N-Acetylornithine. N-Acetylornithine + 2-Oxoglutarate <=> N-Acetyl-L-glutamate 5-semialdehyde + L-Glutamate (R02283, EC 2.6.1.11). Catalysed by acetylornithine/N-succinyldiaminopimelate aminotransferase: QNH15_09755.
5. N-Acetylornithine <=> L-Ornithine. N-Acetylornithine + L-Glutamate <=> L-Ornithine + N-Acetyl-L-glutamate (R02282, EC 2.3.1.35). Catalysed by glutamate N-acetyltransferase / amino-acid N-acetyltransferase: argJ.

## Ornithine-ammonia cycle (module M00978, partly present)
1. Ammonia => L-Glutamine. ATP + L-Glutamate + Ammonia <=> ADP + Orthophosphate + L-Glutamine (R00253, EC 6.3.1.2). Catalysed by glutamine synthetase: glnA (QNH15_11565).
2. L-Glutamine => Carbamoyl phosphate. 2 ATP + L-Glutamine + HCO3- + H2O <=> 2 ADP + Orthophosphate + L-Glutamate + Carbamoyl phosphate (R00575, EC 6.3.5.5). Catalysed by carbamoyl-phosphate synthase small subunit: QNH15_10785.
3. Carbamoyl phosphate => L-Citrulline. Carbamoyl phosphate + L-Ornithine <=> Orthophosphate + L-Citrulline (R01398, EC 2.1.3.3). Catalysed by ornithine carbamoyltransferase: argF (QNH15_09770).
4. L-Citrulline => N-(L-Arginino)succinate. Reaction R01954.
5. N-(L-Arginino)succinate => L-Arginine. N-(L-Arginino)succinate <=> Fumarate + L-Arginine (R01086, EC 4.3.2.1). Catalysed by argininosuccinate lyase: argH (QNH15_17570), argH (QNH15_24625).
6. L-Arginine => CO2 + Ammonia. Reaction R13308.

## Further reactions
- L-Arginine => L-Ornithine + Urea. L-Arginine + H2O <=> L-Ornithine + Urea (R00551, EC 3.5.3.1). Catalysed by arginase: rocF (QNH15_00985).
- L-Glutamine => Ammonia. L-Glutamine + H2O <=> L-Glutamate + Ammonia (R00256, EC 3.5.1.2, 6.3.5.5). Catalysed by glutaminase: glsA (QNH15_12945); carbamoyl-phosphate synthase small subunit: QNH15_10785; phosphoribosylformylglycinamidine synthase subunit PurQ / glutaminase: purQ (QNH15_02150).
- 2-Oxoglutarate => L-Glutamate. L-Aspartate + 2-Oxoglutarate <=> Oxaloacetate + L-Glutamate (R00355, EC 2.6.1.1). Catalysed by aspartate aminotransferase: QNH15_14190.

## Modules complete in this genome
- Ornithine biosynthesis, glutamate => ornithine (M00028)
